Riboflavin biosynthesis in Comamonas kerstersii

Class: Cofactor biosynthesis. Proteins placed by automatic annotation (unreviewed entries).

Sub-pathway: 2-hydroxy-3-oxobutyl phosphate from D-ribulose 5-phosphate
Step 1 of 1: 3,4-dihydroxy-2-butanone-4-phosphate synthase (EC 4.1.99.12). Genes: ribB (AS359_09585, A0A0W7Z224)
  D-ribulose 5-phosphate = (2S)-2-hydroxy-3-oxobutyl phosphate + formate + H(+) [RHEA:18457]

Sub-pathway: 5-amino-6-(D-ribitylamino)uracil from GTP
Step 2 of 4: diaminohydroxyphosphoribosylaminopyrimidine deaminase (EC 3.5.4.26); 5-amino-6-(5-phosphoribosylamino)uracil reductase (EC 1.1.1.193). Genes: AS359_13535 (A0A0W7YXK5)
  2,5-diamino-6-hydroxy-4-(5-phosphoribosylamino)-pyrimidine + H2O + H(+) = 5-amino-6-(5-phospho-D-ribosylamino)uracil + NH4(+) [RHEA:21868]
  5-amino-6-(5-phospho-D-ribitylamino)uracil + NADP(+) = 5-amino-6-(5-phospho-D-ribosylamino)uracil + NADPH + H(+) [RHEA:17845]

Sub-pathway: riboflavin from 2-hydroxy-3-oxobutyl phosphate and 5-amino-6-(D-ribitylamino)uracil
Step 1 of 2: 6,7-dimethyl-8-ribityllumazine synthase (EC 2.5.1.78). Genes: ribH (AS359_12695, A0A0W7YYG0), ribH (AS359_09580, A0A0W7Z1J7)
  (2S)-2-hydroxy-3-oxobutyl phosphate + 5-amino-6-(D-ribitylamino)uracil = 6,7-dimethyl-8-(1-D-ribityl)lumazine + phosphate + 2 H2O + H(+) [RHEA:26152]
